RNA processing > organelle machinery > pre-RNA splicing > plastidial RNA splicing > splicing factor (HPE1)
Physcomitrium patens, MapMan bin assignment (MapMan store resource 542)

Identifier: 16.6.1.1.4
Parent bin: RNA processing > organelle machinery > pre-RNA splicing > plastidial RNA splicing

Genes assigned to this bin (1):
- pp3c1_41900v3.1
